Isoprenoid biosynthesis in Neoasaia chiangmaiensis NBRC 101099

Genome GCF_002005465.1 (Alphaproteobacteria); 12 of 18 orthologous groups present.

- GlpA, Glycerol-3-phosphate dehydrogenase (COG0578; EC 1.1.5.3): A0U93_RS09770 (WP_077807175.1, 501 aa), A0U93_RS11255 (WP_077807428.1, 527 aa)
  a quinone + sn-glycerol 3-phosphate = dihydroxyacetone phosphate + a quinol
- GpsA, Glycerol-3-phosphate dehydrogenase (COG0240; EC 1.1.1.94): A0U93_RS03570 (WP_077806129.1, 319 aa)
  (1) sn-glycerol 3-phosphate + NAD(+) = dihydroxyacetone phosphate + NADH + H(+). (2) sn-glycerol 3-phosphate + NADP(+) = dihydroxyacetone phosphate + NADPH + H(+)
- DAK1, Dihydroxyacetone kinase (COG2376; EC 2.7.1.29;EC 2.7.1.121): A0U93_RS06510 (WP_077808381.1, 538 aa), A0U93_RS13125 (WP_077807724.1, 579 aa)
  dihydroxyacetone + ATP = dihydroxyacetone phosphate + ADP + H(+); dihydroxyacetone + phosphoenolpyruvate = dihydroxyacetone phosphate + pyruvate
- Idi, Isopentenyldiphosphate isomerase (COG1443; EC 5.3.3.2): A0U93_RS04300 (WP_147151092.1, 276 aa)
  isopentenyl diphosphate = dimethylallyl diphosphate
- LldD, Isopentenyl-diphosphate delta-isomerase (COG1304; EC 5.3.3.2): A0U93_RS07485 (WP_077806788.1, 385 aa), A0U93_RS08875 (WP_077807041.1, 381 aa)
  isopentenyl diphosphate = dimethylallyl diphosphate
- Dxr, 1-deoxy-D-xylulose 5-phosphate reductoisomerase (COG0743; EC 1.1.1.267): A0U93_RS10980 (WP_077807381.1, 401 aa)
  2-C-methyl-D-erythritol 4-phosphate + NADP(+) = 1-deoxy-D-xylulose 5-phosphate + NADPH + H(+)
- IspA, Geranylgeranyl pyrophosphate synthase (COG0142; EC 2.5.1.10): A0U93_RS04150 (WP_077808321.1, 315 aa), A0U93_RS13385 (WP_077807768.1, 307 aa)
  isopentenyl diphosphate + (2E)-geranyl diphosphate = (2E,6E)-farnesyl diphosphate + diphosphate
- IspD, 2-C-methyl-D-erythritol 4-phosphate cytidylyltransferase (COG1211; EC 2.7.7.60): A0U93_RS05090 (WP_077806388.1, 382 aa)
  2-C-methyl-D-erythritol 4-phosphate + CTP + H(+) = 4-CDP-2-C-methyl-D-erythritol + diphosphate
- IspE, 4-diphosphocytidyl-2-C-methyl-D-erythritol 2-phosphate synthase (COG1947; EC 2.7.1.148): A0U93_RS01480 (WP_077805797.1, 297 aa)
  4-CDP-2-C-methyl-D-erythritol + ATP = 4-CDP-2-C-methyl-D-erythritol 2-phosphate + ADP + H(+)
- IspF, 2-C-methyl-D-erythritol 2,4-cyclodiphosphate synthase (COG0245; EC 4.6.1.12): A0U93_RS05090 (WP_077806388.1, 382 aa)
  4-CDP-2-C-methyl-D-erythritol 2-phosphate = 2-C-methyl-D-erythritol 2,4-cyclic diphosphate + CMP
- IspG, 4-hydroxy-3-methylbut-2-enyl diphosphate synthase IspG/GcpE (COG0821; EC 1.17.7.1;EC 1.17.7.3): A0U93_RS02750 (WP_077805998.1, 380 aa)
  (2E)-4-hydroxy-3-methylbut-2-enyl diphosphate + 2 oxidized [2Fe-2S]-[ferredoxin] + H2O = 2-C-methyl-D-erythritol 2,4-cyclic diphosphate + 2 reduced [2Fe-2S]-[ferredoxin] + H(+); (2E)-4-hydroxy-3-methylbut-2-enyl diphosphate + oxidized [flavodoxin] + H2O + 2 H(+) = 2-C-methyl-D-erythritol 2,4-cyclic diphosphate + reduced [flavodoxin]
- IspH, 4-Hydroxy-3-methylbut-2-enyl diphosphate reductase IspH (COG0761; EC 1.17.7.4): A0U93_RS10210 (WP_077807248.1, 336 aa)
  (1) isopentenyl diphosphate + 2 oxidized [2Fe-2S]-[ferredoxin] + H2O = (2E)-4-hydroxy-3-methylbut-2-enyl diphosphate + 2 reduced [2Fe-2S]-[ferredoxin] + 2 H(+). (2) dimethylallyl diphosphate + 2 oxidized [2Fe-2S]-[ferredoxin] + H2O = (2E)-4-hydroxy-3-methylbut-2-enyl diphosphate + 2 reduced [2Fe-2S]-[ferredoxin] + 2 H(+)
Not found in this genome: GldA (COG0371), PksG (COG3425), HMG1 (COG1257), ERG12 (COG1577), ERG8 (COG3890), MVD1 (COG3407)
